One subsystem of EMBL GEMs Xuhuaishuia manganoxidans DY6 4, a genome-scale metabolic model of Xuhuaishuia manganoxidans DY6 4: 3 reactions and 4 genes.
The model file names no subsystems; reactions are grouped by the subsystem or pathway that their identifiers have in BiGG, VMH, KEGG or MetaCyc, so a group may be only a fragment of its pathway.

1. Acyl-CoA dehydrogenase (butanoyl-CoA), EC 1.3.99.2
   Crotonoyl-CoA + H+ + Nicotinamide adenine dinucleotide - reduced -> Butanoyl-CoA + Nicotinamide adenine dinucleotide  (cytosol)
   Genes: WP_076980120.1 or WP_076980731.1

2. Acyl-CoA dehydrogenase (hexanoyl-CoA), EC 1.3.1.44
   H+ + Trans-Hex-2-enoyl-CoA + Nicotinamide adenine dinucleotide - reduced -> Hexanoyl-CoA (n-C6:0CoA) + Nicotinamide adenine dinucleotide  (cytosol)
   Genes: WP_076980120.1 or WP_076980731.1

3. Fatty acid  CoA ligase  tetradecanoate
   ATP + Coenzyme A + Tetradecanoate (n-C14:0) -> AMP + Diphosphate + Tetradecanoyl-CoA (n-C14:0CoA)  (cytosol)
   Genes: WP_076980496.1 or WP_083707862.1

Genes: WP_076980120.1, WP_076980731.1, WP_076980496.1, WP_083707862.1

Subsystem: Fatty Acid Degradation